Regulon: Eucgr.C02592 targets
Species: Eucalyptus grandis
Database: PlantRegMap
Method: promoter scan with the factor's binding motif, no further support

Genes with the motif in their promoter (400):
Eucgr.D02292 Eucgr.G03266 Eucgr.H03608 Eucgr.H03284 Eucgr.H00086 Eucgr.K02495 Eucgr.F00922 Eucgr.H00470 Eucgr.E00895 Eucgr.A02508 Eucgr.L03032 Eucgr.B02560 Eucgr.L01103 Eucgr.G00639 Eucgr.F02399 Eucgr.I02606 Eucgr.K03363 Eucgr.I01246 Eucgr.L03507 Eucgr.E02240 Eucgr.H02297 Eucgr.F02541 Eucgr.E00579 Eucgr.H03801 Eucgr.J00418
Eucgr.J00259 Eucgr.H00337 Eucgr.E00914 Eucgr.G02827 Eucgr.F01589 Eucgr.A02545 Eucgr.C00785 Eucgr.H04484 Eucgr.L00750 Eucgr.B01807 Eucgr.L02830 Eucgr.C02733 Eucgr.G00932 Eucgr.D00772 Eucgr.D00680 Eucgr.E01720 Eucgr.B03469 Eucgr.L01465 Eucgr.C03779 Eucgr.I00059 Eucgr.I02446 Eucgr.J00813 Eucgr.K00871 Eucgr.K03200 Eucgr.E01322
Eucgr.D01202 Eucgr.J00615 Eucgr.G02306 Eucgr.G02115 Eucgr.J01809 Eucgr.C00353 Eucgr.E04012 Eucgr.J03011 Eucgr.J00109 Eucgr.H04506 Eucgr.J01282 Eucgr.F04377 Eucgr.J02137 Eucgr.G01428 Eucgr.E02609 Eucgr.D00207 Eucgr.A00205 Eucgr.K03384 Eucgr.E00993 Eucgr.K01958 Eucgr.K02836 Eucgr.H04086 Eucgr.D01493 Eucgr.H03269 Eucgr.F02772
Eucgr.F04198 Eucgr.J01753 Eucgr.B03514 Eucgr.E03873 Eucgr.B01381 Eucgr.H01604 Eucgr.E01779 Eucgr.B01109 Eucgr.F01118 Eucgr.C03688 Eucgr.F02319 Eucgr.I00541 Eucgr.E02387 Eucgr.C00856 Eucgr.C04403 Eucgr.D01495 Eucgr.E01417 Eucgr.H02386 Eucgr.I01618 Eucgr.K02061 Eucgr.G02747 Eucgr.H00467 Eucgr.F03475 Eucgr.J01473 Eucgr.C00026
Eucgr.B01779 Eucgr.B02320 Eucgr.L01982 Eucgr.E01095 Eucgr.H01724 Eucgr.K00760 Eucgr.B01436 Eucgr.K03017 Eucgr.G02105 Eucgr.J00056 Eucgr.H03057 Eucgr.K02679 Eucgr.G01348 Eucgr.H05073 Eucgr.J00724 Eucgr.J01223 Eucgr.F01770 Eucgr.L00875 Eucgr.G00732 Eucgr.C01266 Eucgr.H00474 Eucgr.D00755 Eucgr.F03993 Eucgr.B00581 Eucgr.G01186
Eucgr.C00857 Eucgr.I01738 Eucgr.E00992 Eucgr.F03424 Eucgr.E01201 Eucgr.D02125 Eucgr.L03148 Eucgr.H05015 Eucgr.I00780 Eucgr.K00907 Eucgr.B02150 Eucgr.H03607 Eucgr.J01349 Eucgr.D00887 Eucgr.B03378 Eucgr.A02437 Eucgr.J03130 Eucgr.C01545 Eucgr.B02032 Eucgr.J00832 Eucgr.F00103 Eucgr.L00643 Eucgr.K00540 Eucgr.J01504 Eucgr.G02990
Eucgr.C01112 Eucgr.F03986 Eucgr.G01517 Eucgr.F02148 Eucgr.A02627 Eucgr.L00094 Eucgr.D02269 Eucgr.E00287 Eucgr.F00752 Eucgr.L02807 Eucgr.H04326 Eucgr.F01114 Eucgr.C01333 Eucgr.F00184 Eucgr.E00124 Eucgr.H03091 Eucgr.L01104 Eucgr.J01892 Eucgr.A00600 Eucgr.J03137 Eucgr.H00483 Eucgr.G02720 Eucgr.D00865 Eucgr.B00542 Eucgr.D02582
Eucgr.B02858 Eucgr.C04253 Eucgr.B02995 Eucgr.H03362 Eucgr.E00084 Eucgr.L03253 Eucgr.A01056 Eucgr.H02610 Eucgr.I01525 Eucgr.I01649 Eucgr.L02492 Eucgr.D01378 Eucgr.L03336 Eucgr.B01725 Eucgr.K02508 Eucgr.B01400 Eucgr.H04131 Eucgr.K00383 Eucgr.K00328 Eucgr.H03158 Eucgr.G02490 Eucgr.G02468 Eucgr.B02590 Eucgr.I02691 Eucgr.K00407
Eucgr.G00353 Eucgr.E02647 Eucgr.F00879 Eucgr.J02978 Eucgr.F01563 Eucgr.G00623 Eucgr.H03883 Eucgr.H00609 Eucgr.D02593 Eucgr.B01390 Eucgr.K02276 Eucgr.C01007 Eucgr.F02182 Eucgr.J02833 Eucgr.F01368 Eucgr.C01845 Eucgr.B01435 Eucgr.E04078 Eucgr.C03388 Eucgr.A00867 Eucgr.E03517 Eucgr.C01522 Eucgr.K03602 Eucgr.H00473 Eucgr.E01765
Eucgr.C00818 Eucgr.J02535 Eucgr.H00823 Eucgr.I01441 Eucgr.C02650 Eucgr.G03064 Eucgr.C00592 Eucgr.H02689 Eucgr.B02173 Eucgr.I01153 Eucgr.D00901 Eucgr.A01147 Eucgr.C02185 Eucgr.B02144 Eucgr.B03974 Eucgr.J01746 Eucgr.D00289 Eucgr.J01862 Eucgr.K03211 Eucgr.L02948 Eucgr.G00935 Eucgr.I01440 Eucgr.G01420 Eucgr.L00330 Eucgr.J00949
Eucgr.J02413 Eucgr.I01648 Eucgr.H00537 Eucgr.H00477 Eucgr.C02284 Eucgr.C00861 Eucgr.I01443 Eucgr.J02930 Eucgr.B03370 Eucgr.C00859 Eucgr.J01095 Eucgr.K01364 Eucgr.A01265 Eucgr.A02270 Eucgr.K01821 Eucgr.L03342 Eucgr.H02392 Eucgr.B00246 Eucgr.B02245 Eucgr.K03597 Eucgr.G01719 Eucgr.I02009 Eucgr.G00636 Eucgr.I00172 Eucgr.I01692
Eucgr.H02811 Eucgr.K00142 Eucgr.F02614 Eucgr.H04485 Eucgr.E00217 Eucgr.A00384 Eucgr.D00613 Eucgr.K00411 Eucgr.A01009 Eucgr.F02584 Eucgr.B03054 Eucgr.G00351 Eucgr.K00264 Eucgr.F00897 Eucgr.B02027 Eucgr.K01765 Eucgr.F00307 Eucgr.B00942 Eucgr.F00928 Eucgr.I02693 Eucgr.G02488 Eucgr.D00578 Eucgr.G02969 Eucgr.A00328 Eucgr.K01947
Eucgr.D02509 Eucgr.K00399 Eucgr.I00659 Eucgr.C02765 Eucgr.K00163 Eucgr.J00104 Eucgr.H03486 Eucgr.E00193 Eucgr.G00024 Eucgr.L00599 Eucgr.L00328 Eucgr.B01596 Eucgr.A00274 Eucgr.I02449 Eucgr.B02346 Eucgr.G00647 Eucgr.F00029 Eucgr.B01910 Eucgr.F03482 Eucgr.C00232 Eucgr.F00955 Eucgr.A01231 Eucgr.I00828 Eucgr.F02551 Eucgr.E00228
Eucgr.I00821 Eucgr.F00404 Eucgr.C03422 Eucgr.G03218 Eucgr.F03341 Eucgr.C00583 Eucgr.E04307 Eucgr.E00433 Eucgr.J00025 Eucgr.A01004 Eucgr.C00961 Eucgr.H01201 Eucgr.C01604 Eucgr.E02491 Eucgr.H03949 Eucgr.B02278 Eucgr.L00922 Eucgr.H00092 Eucgr.I01537 Eucgr.B02594 Eucgr.A02456 Eucgr.C01098 Eucgr.D01205 Eucgr.J02697 Eucgr.K03246
Eucgr.G01343 Eucgr.A01549 Eucgr.G02907 Eucgr.J01005 Eucgr.G02725 Eucgr.D00685 Eucgr.K03471 Eucgr.G00640 Eucgr.A01283 Eucgr.A00708 Eucgr.F02258 Eucgr.K02537 Eucgr.F04314 Eucgr.L01323 Eucgr.B03797 Eucgr.F02317 Eucgr.I02256 Eucgr.F01507 Eucgr.L03606 Eucgr.C00997 Eucgr.L02203 Eucgr.L02563 Eucgr.G03364 Eucgr.H02505 Eucgr.F01818
Eucgr.H00479 Eucgr.J01378 Eucgr.I00260 Eucgr.C00550 Eucgr.F02334 Eucgr.E02483 Eucgr.G01096 Eucgr.G02203 Eucgr.H02514 Eucgr.D00059 Eucgr.E03511 Eucgr.D02536 Eucgr.F01854 Eucgr.K02544 Eucgr.E04242 Eucgr.H01518 Eucgr.G00635 Eucgr.E00806 Eucgr.H01117 Eucgr.B00661 Eucgr.F00081 Eucgr.C03664 Eucgr.C00405 Eucgr.A02039 Eucgr.E00934
